Phenylalanine metabolism - Lactiplantibacillus paraplantarum
KEGG pathway lpx00360
Organism: Lactiplantibacillus paraplantarum (Prokaryotes > Bacteria > Bacilli > Lactiplantibacillus)
Derived from the reference map by orthology, which does not show that the pathway is active here.
Class: Metabolism > Amino acid metabolism

## Reactions
* Phenylpyruvate <=> L-Phenylalanine. L-Phenylalanine + 2-Oxoglutarate <=> Phenylpyruvate + L-Glutamate (R00694, EC 2.6.1.9). Catalysed by histidinol-phosphate aminotransferase: ASU28_10865.
* Phenylethyl alcohol <=> Phenylacetaldehyde. Phenylethyl alcohol + NAD+ <=> Phenylacetaldehyde + NADH + H+ (R02611, EC 1.1.1.90). Catalysed by aryl-alcohol dehydrogenase: ASU28_12385.
